UDP-α-D-glucuronate biosynthesis (from UDP-glucose)

Organism: Zea mays CML247
Source: MaizeGDB_E2P2_CML247 E2P2 pathway table (computationally predicted pathway/genome database)

Steps:
1. UDP-α-D-glucose + H2O + 2 NAD+ => UDP-α-D-glucuronate + 2 NADH + 3 H+ (EC 1.1.1.22; UGD-RXN)
   enzyme: UDP-glucose 6-dehydrogenase, encoded by Zm00023ab052000, Zm00023ab059860, Zm00023ab220560

Genes (3): Zm00023ab052000, Zm00023ab059860, Zm00023ab220560

Identifier: PWY-7346
Synonyms: UDP-α-D-glucuronate biosynthesis; UDP-glucuronic acid biosynthesis (from UDP-glucose); UDP-GlcA biosynthesis
Pathway class: UDP-sugar Biosynthesis
Part of: UDP-α-D-xylose biosynthesis
Linked pathways: UDP-α-D-glucose -> UDP-α-D-glucose biosynthesis I
Evidence in the reference record: experimental

Summary (from the reference record of this pathway):
General Background UDP-α-D-glucuronate is a common compound found in all kingdoms of life. In some Gram-negative bacteria it is a precursor for synthesis of the O-antigen, a component of the outer membrane lipopolysaccharides (see superpathway of UDP-glucose-derived O-antigen building blocks biosynthesis), or of cell wall components such as colanic acid (see colanic acid building blocks biosynthesis). In some Gram-positive bacteria it is involved in the synthesis of the capsular polysaccharide [PMID 7929009]. In plants a large amount of the cell-wall biomass is derived from UDP-α-D-glucuronate through the complex interconversion of nucleotide sugars (for review see [PMID 15134748]). UDP-α-D-glucuronate is converted to a number of other sugars including UDP-α-D-galacturonate, UDP-α-D-xylose and UDP-β-L-arabinopyranose (see UDP-sugars interconversion), which form diverse plant cell wall hemicellulose polymers. In animals UDP-α-D-glucuronate is an intermediate in the synthesis of L-ascorbate by certain organsisms (see L-ascorbate biosynthesis IV and L-ascorbate biosynthesis V). The other anomeric form, β-D-glucuronate, is found in glycosaminoglycan side chains of proteoglycan core proteins and polymers, such as hyaluronan and chondroitin sulfate. It is also the substrate for liver glucuronosyltransferases that glucuronidate xenobiotics and some endogenous compounds in an important pathway for the metabolism of toxins and drugs. The resulting glucuronides are rapidly excreted through the biliary tract or kidneys (in [PMID 9737970]). About This Pathway The most common route for formation of UDP-α-D-glucuronate is by the hydroxylation of UDP-α-D-glucose, catalyzed by EC 1.1.1.22, UDP-glucose 6-dehydrogenase. A second route has been observed in plants, starting with the polyol myo-inositol (see UDP-α-D-glucuronate biosynthesis (from myo-inositol)).
